Organism: Arabidopsis thaliana
Source: PlantRegMap
Method: promoter motif matches that lie in conserved elements or pass the FunTFBS conservation filter

Targets with a functional binding site (FunTFBS) (77):
PTAC16 AT2G23400 PHOT1 ABCG26 AT5G50290 LAC6 ICK1 AT3G60340 AT1G13310 PMT2 AT3G25960 AT2G31862 AT1G27990 AT4G33970 CSLB01 ROPGEF8 AT2G33855 AT3G58150 AT1G79910 AT2G38790 CPK34 AT5G48690 AT4G33170 AT3G55650 HDG7
AT3G60966 AT2G46567 AT1G68850 AT3G49970 AT1G50930 AT5G12050 AT3G10680 CYP86C3 CYP96A5 AT2G32600 AT5G49350 AT3G03320 AT3G45730 AOX1B AT3G60410 AT5G22870 LCAT3 AT1G33925 SYP112 AT2G21480 AT3G28500 AT2G35480 GSTU23 CCD7 XIE
AT4G38710 AT5G10660 AT3G15860 NAP7 AT5G37760 CRF5 AT2G29040 UBP13 AT1G08790 ChiC AT1G77730 MGP4 CLE9 AT2G35470 AT3G47660 AT5G17830 OWL1 DREB19 AT5G26114 AT1G09880 AT3G58820 PERK11 AT3G13900 ABCA3 HAC2
AT1G09170 LOG5

Targets with a motif in a conserved element (236):
2-Cys Prx B, ABCA8, ABCG28, AFP2, AIRP2, ANAC087, APK2A, APX3, AQI, AT1G05210, AT1G05670, AT1G06330, AT1G06923, AT1G07120, AT1G07870, AT1G10800, AT1G10810, AT1G15230, AT1G15240, AT1G16270, AT1G18960, AT1G19690, AT1G21340, AT1G21780, AT1G24095,
AT1G28281, AT1G29020, AT1G32928, AT1G34420, AT1G36922, AT1G43600, AT1G49110, AT1G49390, AT1G51120, AT1G54230, AT1G61610, AT1G65130, AT1G65140, AT1G69325, AT1G69630, AT1G73340, AT1G75170, AT1G79620, AT2G03250, AT2G03565, AT2G05360, AT2G07676, AT2G18193, AT2G19410, AT2G19630,
AT2G20970, AT2G21380, AT2G21760, AT2G21780, AT2G21980, AT2G23060, AT2G29780, AT2G37150, AT2G37160, AT2G37660, AT2G39630, AT2G42920, AT2G44930, AT2G48075, AT3G01085, AT3G01190, AT3G02100, AT3G05500, AT3G05741, AT3G07230, AT3G10320, AT3G12540, AT3G15960, AT3G16710, AT3G18670,
AT3G18700, AT3G19615, AT3G19620, AT3G20220, AT3G24710, AT3G26990, AT3G44850, AT3G45330, AT3G47180, AT3G48940, AT3G49400, AT3G50400, AT3G50690, AT3G51360, AT3G54520, AT3G55190, AT3G56180, AT3G57960, AT3G61300, AT3G61720, AT3G63380, AT4G01030, AT4G02870, AT4G03965, AT4G04980,
AT4G05310, AT4G05494, AT4G07670, AT4G08895, AT4G12065, AT4G12590, AT4G14225, AT4G18920, AT4G19820, AT4G21570, AT4G24170, AT4G25090, AT4G25800, AT4G26288, AT4G29710, AT4G32785, AT4G33560, AT4G37295, AT4G39530, AT5G01070, AT5G02385, AT5G02460, AT5G05965, AT5G06280, AT5G06930,
AT5G09280, AT5G14730, AT5G14890, AT5G14980, AT5G16330, AT5G16930, AT5G18005, AT5G18015, AT5G18085, AT5G23340, AT5G24080, AT5G24190, AT5G24879, AT5G24880, AT5G24940, AT5G25320, AT5G25840, AT5G26100, AT5G38610, AT5G39480, AT5G40040, AT5G40070, AT5G40690, AT5G42092, AT5G46090,
AT5G48060, AT5G52880, AT5G54375, AT5G55350, AT5G55980, AT5G60750, ATLIG4, ATMG00970, ATMG01130, AtRZ-1c, BAG2, BOR5, CAM3, CAX7, CLE10, CRF3, CYP718, CYP86A8, DAZ2, DGS1, DPE1, DYT1, EC1.3, EDA5, EPR1,
FBH3, GEX1, HA8, IDD12, INP1, IRX1, IWS2, LBD31, LCR60, LGT8, LOX6, LRX1, MIR156h, MIR172d, MYB45, NAC010, NAC102, NAC103, NAT7, NF-YC12, NIC2, NTMC2T6.2, NUDX15, OEP6, OFP17,
ORA47, PAE1, PFS2, PTAC3, PTL, REV3, RLP55, ROPGEF10, RR17, SAUR24, SCP2, SEC, SEF, SINAT2, SK6, SKIP5, SNF7.1, SNL4, SOT12, SPPL5, SRF5, SRO5, SSL1, STZ, TBL11,
TGA9, TH1, TMAC2, TOC33, TPR13, TRXF2, TTL4, UBA1, UMAMIT20, WRKY25, ZYP1a

Regulon: CUC2 targets
Transcription factor gene: AT5G53950
Family: NAC
Product: NAC (No Apical Meristem) domain transcriptional regulator superfamily protein
